AGORA2 Proteus vulgaris NCTC10376: Vitamin B2 metabolism
Organism: Proteus vulgaris NCTC10376
12 reactions and 13 genes.
Reactions are grouped by the subsystem they have in other AGORA2 strains.

1. 3,4-Dihydroxy-2-butanone-4-phosphate synthase, EC 4.1.99.12
   D-ribulose 5-phosphate(2-) -> 3,4-dihydroxy-2-butanone 4-phosphate + Formate + H+  (cytoplasm)
   Genes: Proteus_vulgaris_NCTC10376__.RAST.CDS.362 and Proteus_vulgaris_NCTC10376__.RAST.CDS.2822

2. riboflavin synthase, EC 2.5.1.9
   4-(1-D-Ribitylamino)-5-aminouracil + 3,4-dihydroxy-2-butanone 4-phosphate -> 6,7-Dimethyl-8-(1-D-ribityl)lumazine + 2 H2O + phosphate  (cytoplasm)
   Genes: Proteus_vulgaris_NCTC10376__.RAST.CDS.1435

3. riboflavin synthase, EC 2.5.1.9
   2 6,7-Dimethyl-8-(1-D-ribityl)lumazine -> 4-(1-D-Ribitylamino)-5-aminouracil + Riboflavin  (cytoplasm)
   Genes: Proteus_vulgaris_NCTC10376__.RAST.CDS.447

4. Riboflavin Kinase, EC 2.7.1.26
   ATP + Riboflavin -> ADP + FMN + H+  (cytoplasm)
   Genes: Proteus_vulgaris_NCTC10376__.RAST.CDS.1491 and Proteus_vulgaris_NCTC10376__.RAST.CDS.1491

5. FMN Adenylyltransferase, EC 2.7.7.2
   ATP + FMN + H+ -> FAD + Diphosphate  (cytoplasm)
   Genes: Proteus_vulgaris_NCTC10376__.RAST.CDS.1491 and Proteus_vulgaris_NCTC10376__.RAST.CDS.1491

6. Ferroxidase, EC 1.16.3.1
   4 Fe2+ + 4 H+ + O2 -> 4 Fe3+ + 2 H2O  (cytoplasm)
   Genes: Proteus_vulgaris_NCTC10376__.RAST.CDS.946

7. GTP cyclohydrolase II, EC 3.5.4.25
   GTP + 3 H2O -> 2,5-Diamino-6-hydroxy-4-(5-phosphoribosylamino)-pyrimidine + Formate + 2 H+ + Diphosphate  (cytoplasm)
   Genes: Proteus_vulgaris_NCTC10376__.RAST.CDS.362

8. diaminohydroxyphosphoribosylaminopyrimidine deaminase, EC 3.5.4.26
   2,5-Diamino-6-hydroxy-4-(5-phosphoribosylamino)-pyrimidine + H2O + H+ -> 5-Amino-6-(5-phosphoribosylamino)uracil + Ammonium  (cytoplasm)
   Genes: Proteus_vulgaris_NCTC10376__.RAST.CDS.1436 and Proteus_vulgaris_NCTC10376__.RAST.CDS.1436

9. 5-amino-6-(5-phosphoribosylamino)uracil reductase, EC 1.1.1.193
   5-Amino-6-(5-phosphoribosylamino)uracil + H+ + NADPH -> 5-Amino-6-(5-phosphoribitylamino)uracil + NADP+  (cytoplasm)
   Genes: Proteus_vulgaris_NCTC10376__.RAST.CDS.1436

10. pyrimidine phosphatase, EC 3.1.3.-
   5-Amino-6-(5-phosphoribitylamino)uracil + H2O -> 4-(1-D-Ribitylamino)-5-aminouracil + phosphate  (cytoplasm)

11. GTP diphosphokinase, EC 2.7.6.5
   ATP + GTP -> AMP + Guanosine 3-diphosphate 5-triphosphate + H+  (cytoplasm)
   Genes: Proteus_vulgaris_NCTC10376__.RAST.CDS.1284 or Proteus_vulgaris_NCTC10376__.RAST.CDS.2390

12. 5-Nucleotidase (dTMP), EC 3.1.3.35, 3.1.3.5, 3.1.3.89
   H2O + NMN -> phosphate + N-Ribosylnicotinamide  (cytoplasm)
   Genes: Proteus_vulgaris_NCTC10376__.RAST.CDS.1458 or Proteus_vulgaris_NCTC10376__.RAST.CDS.797 or Proteus_vulgaris_NCTC10376__.RAST.CDS.2989 or Proteus_vulgaris_NCTC10376__.RAST.CDS.850

Genes: Proteus_vulgaris_NCTC10376__.RAST.CDS.1436, Proteus_vulgaris_NCTC10376__.RAST.CDS.362, Proteus_vulgaris_NCTC10376__.RAST.CDS.2822, Proteus_vulgaris_NCTC10376__.RAST.CDS.946, Proteus_vulgaris_NCTC10376__.RAST.CDS.1491, Proteus_vulgaris_NCTC10376__.RAST.CDS.1284, Proteus_vulgaris_NCTC10376__.RAST.CDS.2390, Proteus_vulgaris_NCTC10376__.RAST.CDS.1458, Proteus_vulgaris_NCTC10376__.RAST.CDS.797, Proteus_vulgaris_NCTC10376__.RAST.CDS.2989, Proteus_vulgaris_NCTC10376__.RAST.CDS.850, Proteus_vulgaris_NCTC10376__.RAST.CDS.1435, Proteus_vulgaris_NCTC10376__.RAST.CDS.447